Nitrogen metabolism - Actomonas lomoniglobus
KEGG pathway slom00910
Organism: Actomonas lomoniglobus (Prokaryotes > Bacteria > Verrucomicrobiota > Actomonas)
Projected from a reference pathway through KEGG orthologs, so not all of it need apply to this organism.
Class: Metabolism > Energy metabolism

[Reactions]
- Nitrite => Ammonia. Ammonia + 2 H2O + 6 Oxidized ferredoxin <=> Nitrite + 6 Reduced ferredoxin + 6 H+ (R00790, EC 1.7.7.1). Catalysed by ferredoxin-nitrite reductase: PXH66_07825.
- Nitrite => Ammonia. Ammonia + 2 H2O + 6 Ferricytochrome c <=> Nitrite + 6 Ferrocytochrome c + 6 H+ (R05712, EC 1.7.2.2). Catalysed by nitrite reductase (cytochrome c-552): PXH66_17790; cytochrome c nitrite reductase small subunit: nrfH (PXH66_17785).
- Ammonia => L-Glutamine. ATP + L-Glutamate + Ammonia <=> ADP + Orthophosphate + L-Glutamine (R00253, EC 6.3.1.2). Catalysed by glutamine synthetase: PXH66_03615.
- L-Glutamine => L-Glutamate. 2 L-Glutamate + 2 Oxidized ferredoxin <=> L-Glutamine + 2-Oxoglutarate + 2 Reduced ferredoxin + 2 H+ (R00021, EC 1.4.7.1). Catalysed by glutamate synthase (ferredoxin): gltB (PXH66_19550).
- L-Glutamate <=> Ammonia. L-Glutamate + NAD+ + H2O <=> 2-Oxoglutarate + Ammonia + NADH + H+ (R00243, EC 1.4.1.3). Catalysed by glutamate dehydrogenase (NAD(P)+): PXH66_11430.
- L-Glutamate <=> Ammonia. L-Glutamate + NADP+ + H2O <=> 2-Oxoglutarate + Ammonia + NADPH + H+ (R00248, EC 1.4.1.3). Catalysed by glutamate dehydrogenase (NAD(P)+): PXH66_11430.
- CO2 => HCO3-. HCO3- + H+ <=> CO2 + H2O (R10092, EC 4.2.1.1). Catalysed by carbonic anhydrase: can (PXH66_15580).

[Other genes on the map]
- PXH66_07850: CmpA/NrtA family ABC transporter substrate-binding protein [K15576]
- PXH66_07855: CmpA/NrtA family ABC transporter substrate-binding protein [K15576]
- PXH66_07845: ABC transporter permease subunit [K15577]
- PXH66_07835: ABC transporter ATP-binding protein [K15578; EC 7.3.2.4]
